Lipid metabolism > glycerolipid biosynthesis > phosphatidate > plastidial phosphatidate biosynthesis > lysophosphatidate acyltransferase (ATS2)
Lonicera japonica, MapMan bin assignment (PLAZA 5.0)

Identifier: 5.2.1.1.3
Parent bin: Lipid metabolism > glycerolipid biosynthesis > phosphatidate > plastidial phosphatidate biosynthesis

Genes assigned to this bin (1):
- Lj7A459G62
